SAPCD2: predicted functional interactions
Reactome functional interaction network. Organism: Homo sapiens.

- SAPCD2 has a predicted functional interaction (classifier score) with CDCA8 (0.91), SPC24 (0.90).